A KEGG organism pathway
Organism: Melampsora larici-populina (Eukaryotes > Fungi > Basidiomycetes > Pucciniomycetes)
Genes are placed on KEGG's reference pathway by orthology. The organism may not use every step.

[Reaction sequence 1]
1) Dolichyl phosphate => N-Acetyl-D-glucosaminyldiphosphodolichol. UDP-N-acetyl-alpha-D-glucosamine + Dolichyl phosphate <=> UMP + N-Acetyl-D-glucosaminyldiphosphodolichol (R05969, EC 2.7.8.15). Catalysed by UDP-N-acetylglucosamine--dolichyl-phosphate N-acetylglucosaminephosphotransferase: MELLADRAFT_73788.
2) N-Acetyl-D-glucosaminyldiphosphodolichol => N,N'-Chitobiosyldiphosphodolichol. UDP-N-acetyl-D-glucosamine + N-Acetyl-D-glucosaminyldiphosphodolichol <=> UDP + N,N'-Chitobiosyldiphosphodolichol (R05970, EC 2.4.1.141). Catalysed by beta-1,4-N-acetylglucosaminyltransferase: MELLADRAFT_33355; beta-1,4-N-acetylglucosaminyltransferase: MELLADRAFT_29359.
3) N,N'-Chitobiosyldiphosphodolichol => (GlcNAc)2 (Man)1 (PP-Dol)1. GDP-D-mannose + N,N'-Chitobiosyldiphosphodolichol <=> GDP + G00003 (R05972, EC 2.4.1.142). Catalysed by beta-1,4-mannosyltransferase: MELLADRAFT_25337.
4) (GlcNAc)2 (Man)1 (PP-Dol)1 => (GlcNAc)2 (Man)2 (PP-Dol)1. GDP-D-mannose + G00003 <=> GDP + G00004 (R05973, EC 2.4.1.132). Catalysed by alpha-1,3/alpha-1,6-mannosyltransferase: MELLADRAFT_42497.
5) (GlcNAc)2 (Man)2 (PP-Dol)1 => (GlcNAc)2 (Man)3 (PP-Dol)1. GDP-D-mannose + G00004 <=> GDP + G00005 (R06238, EC 2.4.1.257). Catalysed by alpha-1,3/alpha-1,6-mannosyltransferase: MELLADRAFT_42497.
6) (GlcNAc)2 (Man)3 (PP-Dol)1 => (GlcNAc)2 (Man)4 (PP-Dol)1. G00005 + GDP-D-mannose <=> G10526 + GDP (R06127, EC 2.4.1.131). Catalysed by alpha-1,2-mannosyltransferase: MELLADRAFT_48123.
7) (GlcNAc)2 (Man)4 (PP-Dol)1 => (GlcNAc)2 (Man)5 (PP-Dol)1. G10526 + GDP-D-mannose <=> G00006 + GDP (R06128, EC 2.4.1.131). Catalysed by alpha-1,2-mannosyltransferase: MELLADRAFT_48123.
8) (GlcNAc)2 (Man)5 (PP-Dol)1 => (GlcNAc)2 (Man)6 (PP-Dol)1. Dolichyl phosphate D-mannose + G00006 <=> Dolichyl phosphate + G10595 (R06258, EC 2.4.1.258). Catalysed by alpha-1,3-mannosyltransferase: MELLADRAFT_47521, MELLADRAFT_91322.
9) (GlcNAc)2 (Man)6 (PP-Dol)1 => (GlcNAc)2 (Man)7 (PP-Dol)1. Dolichyl phosphate D-mannose + G10595 <=> Dolichyl phosphate + G10596 (R06259, EC 2.4.1.259). Catalysed by alpha-1,2-mannosyltransferase: MELLADRAFT_79510.
10) (GlcNAc)2 (Man)7 (PP-Dol)1 => (GlcNAc)2 (Man)8 (PP-Dol)1. Dolichyl phosphate D-mannose + G10596 <=> Dolichyl phosphate + G10597 (R06260, EC 2.4.1.260). Catalysed by alpha-1,6-mannosyltransferase: MELLADRAFT_40792.
11) (GlcNAc)2 (Man)8 (PP-Dol)1 => (GlcNAc)2 (Man)9 (PP-Dol)1. Dolichyl phosphate D-mannose + G10597 <=> Dolichyl phosphate + G00007 (R06261, EC 2.4.1.261). Catalysed by alpha-1,2-mannosyltransferase: MELLADRAFT_79510.
12) From the substrate of step 1: Dolichyl phosphate => Dolichyl beta-D-glucosyl phosphate. UDP-glucose + Dolichyl phosphate <=> UDP + Dolichyl beta-D-glucosyl phosphate (R01005, EC 2.4.1.117). Catalysed by dolichyl-phosphate beta-glucosyltransferase: MELLADRAFT_45971.
13) Dolichyl beta-D-glucosyl phosphate + (GlcNAc)2 (Man)9 (PP-Dol)1 => (Glc)1 (GlcNAc)2 (Man)9 (PP-Dol)1. Dolichyl D-glucosyl phosphate + G00007 <=> Dolichyl phosphate + G10598 (R06262, EC 2.4.1.267). Catalysed by alpha-1,3-glucosyltransferase: MELLADRAFT_114809.
14) (Glc)1 (GlcNAc)2 (Man)9 (PP-Dol)1 => (Glc)2 (GlcNAc)2 (Man)9 (PP-Dol)1. Dolichyl D-glucosyl phosphate + G10598 <=> Dolichyl phosphate + G10599 (R06263, EC 2.4.1.265). Catalysed by alpha-1,3-glucosyltransferase: MELLADRAFT_37373.
15) (Glc)2 (GlcNAc)2 (Man)9 (PP-Dol)1 => (Glc)3 (GlcNAc)2 (Man)9 (PP-Dol)1. Dolichyl D-glucosyl phosphate + G10599 <=> Dolichyl phosphate + G00008 (R06264, EC 2.4.1.256). Catalysed by alpha-1,2-glucosyltransferase: MELLADRAFT_41465.

[Reaction sequence 2]
1) (Glc)3 (GlcNAc)2 (Man)9 (Asn)1 => (Glc)2 (GlcNAc)2 (Man)9 (Asn)1. H2O + G00009 <=> beta-D-Glucose + G00171 (R05979, EC 3.2.1.106). Catalysed by mannosyl-oligosaccharide glucosidase: MELLADRAFT_109969.
2) (Glc)2 (GlcNAc)2 (Man)9 (Asn)1 => (Glc)1 (GlcNAc)2 (Man)9 (Asn)1. H2O + G00171 <=> D-Glucose + G00010 (R05980, EC 3.2.1.207). Catalysed by mannosyl-oligosaccharide alpha-1,3-glucosidase: MELLADRAFT_88331, MELLADRAFT_88334.
3) (Glc)1 (GlcNAc)2 (Man)9 (Asn)1 => (GlcNAc)2 (Man)9 (Asn)1. H2O + G00010 <=> D-Glucose + G00011 (R05981, EC 3.2.1.207). Catalysed by mannosyl-oligosaccharide alpha-1,3-glucosidase: MELLADRAFT_88331, MELLADRAFT_88334.
4) (GlcNAc)2 (Man)9 (Asn)1 => (GlcNAc)2 (Man)8 (Asn)1. H2O + G00011 <=> D-Mannose + G10694 (R06722, EC 3.2.1.209). Catalysed by endoplasmic reticulum Man9GlcNAc2 1,2-alpha-mannosidase: MELLADRAFT_32725.
5) (GlcNAc)2 (Man)8 (Asn)1 => (GlcNAc)2 (Man)5 (Asn)1. G10694 + 3 H2O <=> G00012 + 3 D-Mannose (R12479, EC 3.2.1.113). Catalysed by mannosyl-oligosaccharide alpha-1,2-mannosidase: MELLADRAFT_107270, MELLADRAFT_109158, MELLADRAFT_110439, MELLADRAFT_112330, MELLADRAFT_112388, MELLADRAFT_117750, MELLADRAFT_73317, MELLADRAFT_90152, MELLADRAFT_91990, MELLADRAFT_94782.

[Further reactions]
* (Glc)3 (GlcNAc)2 (Man)9 (PP-Dol)1 + Protein asparagine => Dolichyl diphosphate + (Glc)3 (GlcNAc)2 (Man)9 (Asn)1. Protein asparagine + G00008 <=> Dolichyl diphosphate + G00009 (R05976, EC 2.4.99.18). Catalysed by dolichyl-diphosphooligosaccharide---protein glycosyltransferase subunit 4: MELLADRAFT_94996; dolichyl-diphosphooligosaccharide---protein glycosyltransferase: MELLADRAFT_73958; dolichyl-diphosphooligosaccharide---protein glycosyltransferase subunit 1 (ribophorin I): MELLADRAFT_118116, MELLADRAFT_118704; dolichyl-diphosphooligosaccharide---protein glycosyltransferase subunit 2 (ribophorin II): MELLADRAFT_73929; dolichyl-diphosphooligosaccharide---protein glycosyltransferase subunit DAD1/OST2: MELLADRAFT_37233; dolichyl-diphosphooligosaccharide---protein glycosyltransferase subunit 3/6: MELLADRAFT_42023; dolichyl-diphosphooligosaccharide---protein glycosyltransferase subunit DDOST/WBP1: MELLADRAFT_50439.
* GDP-mannose + Dolichyl phosphate => Dolichyl phosphate D-mannose. GDP-mannose + Dolichyl phosphate <=> GDP + Dolichyl phosphate D-mannose (R01009, EC 2.4.1.83). Catalysed by dolichol-phosphate mannosyltransferase: MELLADRAFT_48268; dolichol phosphate-mannose biosynthesis regulatory protein: MELLADRAFT_72413.

[Interactions and regulation (reference wiring, genes placed by orthology)]
* MELLADRAFT_32725 [MAN1B] is linked to MELLADRAFT_107270 [MAN1A_C] group (MELLADRAFT_107270 [MAN1A_C], MELLADRAFT_109158 [MAN1A_C], MELLADRAFT_110439 [MAN1A_C], MELLADRAFT_112330 [MAN1A_C], MELLADRAFT_112388 [MAN1A_C], MELLADRAFT_117750 [MAN1A_C], MELLADRAFT_73317 [MAN1A_C], MELLADRAFT_90152 [MAN1A_C], MELLADRAFT_91990 [MAN1A_C], MELLADRAFT_94782 [MAN1A_C]) (relation type not given).

This pathway is N-Glycan biosynthesis - Melampsora larici-populina.
KEGG pathway mlr00510
Class: Metabolism > Glycan biosynthesis and metabolism

[Modules complete in this genome]
* N-glycan precursor biosynthesis (M00055)
* N-glycosylation by oligosaccharyltransferase (M00072)
* N-glycan precursor trimming (M00073)
